Nitrate reduction (assimilation) in Cercospora zeae-maydis SCOH1-5

Class: Nitrogen metabolism. Proteins placed by automatic annotation (unreviewed entries).

Member: nitrite reductase [NAD(P)H] (EC 1.7.1.4); nitrite reductase (NADH) (EC 1.7.1.15). Genes: CERZMDRAFT_39615 (A0A6A6FIR8)
  NH4(+) + 3 NAD(+) + 2 H2O = nitrite + 3 NADH + 5 H(+) [RHEA:24628]
  NH4(+) + 3 NADP(+) + 2 H2O = nitrite + 3 NADPH + 5 H(+) [RHEA:24632]
